One subsystem of EMBL GEMs Rhodopirellula sallentina SM41, a genome-scale metabolic model of Rhodopirellula sallentina SM41: 91 reactions and 87 genes.
The model file names no subsystems; reactions are grouped by the subsystem or pathway that their identifiers have in BiGG, VMH, KEGG or MetaCyc, so a group may be only a fragment of its pathway.

reaction | equation | compartment | EC | gene rule | PMID
2-dehydro-D-gluconate reductase (NADH) | H+ + Nicotinamide adenine dinucleotide - reduced + 2-Dehydro-D-gluconate => D-Gluconate + Nicotinamide adenine dinucleotide | cytosol | - | WP_044302882.1 | -
2-dehydro-D-gluconate reductase (NADPH) | H+ + Nicotinamide adenine dinucleotide phosphate - reduced + 2-Dehydro-D-gluconate => D-Gluconate + Nicotinamide adenine dinucleotide phosphate | cytosol | 1.1.1.215 | WP_044302882.1 | -
Arabinose-5-phosphate isomerase | D-Ribulose 5-phosphate <=> D-Arabinose 5-phosphate | cytosol | 5.3.1.13 | WP_008673110.1 | -
N-Acetylneuraminate lyase | N-Acetylneuraminate => N-Acetyl-D-mannosamine + Pyruvate | cytosol | 4.1.3.3 | WP_008686700.1 or WP_008687166.1 | -
N-acetyl-D-mannosamine kinase | N-Acetyl-D-mannosamine + ATP => N-Acetyl-D-mannosamine 6-phosphate + ADP + H+ | cytosol | 2.7.1.60 | - | -
N-acetylmannosamine 6-phosphate epimerase | N-Acetyl-D-mannosamine 6-phosphate <=> N-Acetyl-D-glucosamine 6-phosphate | cytosol | 5.1.3.9 | - | -
Adenosine hydrolase | Adenosine + H2O => Adenine + D-Ribose | cytosol | 3.2.2.8 | WP_008679223.1 | -
Ribokinase | ATP + D-Ribose => ADP + H+ + Alpha-D-Ribose 5-phosphate | cytosol | 2.7.1.15 | - | -
Alcohol dehydrogenase (glycerol) | D-Glyceraldehyde + H+ + Nicotinamide adenine dinucleotide - reduced <=> Glycerol + Nicotinamide adenine dinucleotide | cytosol | 1.1.1.72 | WP_085980022.1 | -
Glycerol kinase | ATP + Glycerol => ADP + Glycerol 3-phosphate + H+ | cytosol | 2.7.1.30 | WP_008675952.1 | -
Alcohol dehydrogenase (butanol) | Nicotinamide adenine dinucleotide + Butanol <=> Butanal + H+ + Nicotinamide adenine dinucleotide - reduced | cytosol | 1.1.1, 1.1.1.- | WP_085980022.1 | -
Aldehyde dehydrogenase (butanal, NAD) | Butanal + H2O + Nicotinamide adenine dinucleotide => Butyrate (n-C4:0) + 2 H+ + Nicotinamide adenine dinucleotide - reduced | cytosol | - | WP_008679419.1 | -
Butyraldehyde:ferredoxin oxidoreductase | Butanal + H2O + Ferredoxin (oxidized form 4:2) <=> Butyrate (n-C4:0) + 3 H+ + Ferredoxin (reduced form 4:2) | cytosol | - | - | -
Allantoate amidohydrolase | Allantoate + 2 H+ + 2 H2O => CO2 + 2 Ammonium + (-)-Ureidoglycolate | cytosol | 3.5.3.9 | WP_044300682.1 | -
L-fucose isomerase | D Arabinose <=> D-Ribulose | cytosol | 5.3.1.3 | WP_008678545.1 or WP_044302993.1 | -
L-arabinose isomerase | L-Arabinose <=> L-Ribulose | cytosol | 5.3.1.4 | WP_008675671.1 | -
L-ribulokinase (L-ribulose) | ATP + L-Ribulose => ADP + H+ + L-Ribulose 5-phosphate | cytosol | 2.7.1.16 | WP_008675670.1 | -
L-ribulose-phosphate 4-epimerase | L-Ribulose 5-phosphate <=> D-Xylulose 5-phosphate | cytosol | 5.1.3.4 | WP_008675668.1 or WP_008679932.1 | -
3,5-cyclic-nucleotide phosphodiesterase | H2O + Cyclic diguanosine monophosphate => H+ + 5-Phosphoguanylyl(3->5)guanosine | cytosol | - | WP_008675229.1 or WP_008675750.1 or WP_008676823.1 or WP_008678750.1 or WP_008682324.1 or WP_008685402.1 or WP_008686722.1 or WP_008687837.1 | -
Cytidine hydrolase | Cytidine + H2O => Cytosine + D-Ribose | cytosol | 3.2.2.8 | WP_008679223.1 | -
L-fucose isomerase | L-Fucose <=> L-fuculose | cytosol | 5.3.1.3 | WP_008678545.1 | -
L-fuculokinase | ATP + L-fuculose => ADP + L-Fuculose 1-phosphate + H+ | cytosol | 2.7.1.51 | - | -
L-fuculose 1-phosphate aldolase | L-Fuculose 1-phosphate <=> Dihydroxyacetone phosphate + L-Lactaldehyde | cytosol | 4.1.2.17 | WP_008687715.1 or WP_044302368.1 | -
Alkaline phosphatase | Dihydroxyacetone phosphate + H2O => Dihydroxyacetone + Phosphate | cytosol | 3.1.3.2 | WP_044302804.1 | -
Rhamnulose-1-phosphate aldolase | L-Rhamnulose 1-phosphate <=> Dihydroxyacetone phosphate + L-Lactaldehyde | cytosol | 4.1.2.19 | - | -
Lactaldehyde dehydrogenase | H2O + L-Lactaldehyde + Nicotinamide adenine dinucleotide => 2 H+ + L-Lactate + Nicotinamide adenine dinucleotide - reduced | cytosol | 1.2.1.22 | WP_008676335.1 or WP_008679419.1 | -
Beta-fructofuranosidase | H2O + Sucrose 6-phosphate => D-Fructose + D-Glucose 6-phosphate | cytosol | 3.2.1.26 | - | -
Hexokinase (D-fructose:ATP) | ATP + D-Fructose => ADP + D-Fructose 6-phosphate + H+ | cytosol | 2.7.1.4 | WP_008684088.1 or WP_008684256.1 | -
Mannose-6-phosphate isomerase | D-Mannose 6-phosphate <=> D-Fructose 6-phosphate | cytosol | 5.3.1.8 | WP_008685594.1 or WP_044302820.1 | -
Xylose isomerase | D-Glucose <=> D-Fructose | cytosol | 5.3.1.5 | WP_044302066.1 | -
Phosphoglucomutase | D-Glucose 1-phosphate <=> D-Glucose 6-phosphate | cytosol | 5.4.2.5 | WP_008677928.1 or WP_008687324.1 | -
Glucosamine-6-phosphate deaminase | D-Glucosamine 6-phosphate + H2O => D-Fructose 6-phosphate + Ammonium | cytosol | 3.5.99.6 | WP_008683685.1 | -
D-galactose 1-phosphatase | Alpha-D-Galactose 1-phosphate + H2O => D-Galactose + Phosphate | periplasm | 3.1.3.94 | WP_008686729.1 | -
Glucuronate isomerase (D-glucuronate) | D-Glucuronate <=> D-Fructuronate | cytosol | 5.3.1.12 | - | -
Mannonate oxidoreductase | D-Mannonate + Nicotinamide adenine dinucleotide <=> D-Fructuronate + H+ + Nicotinamide adenine dinucleotide - reduced | cytosol | 1.1.1.57 | WP_008677296.1 | -
Hydroxypyruvate isomerase | Hydroxypyruvate <=> 2-Hydroxy-3-oxopropanoate | cytosol | 5.3.1.22 | WP_008677912.1 | -
Hydroxypyruvate reductase (NADH) | H+ + Hydroxypyruvate + Nicotinamide adenine dinucleotide - reduced => (R)-Glycerate + Nicotinamide adenine dinucleotide | cytosol | 1.1.1.81 | WP_044301080.1 or WP_044302882.1 | -
Hydroxypyruvate reductase (NADPH) | H+ + Hydroxypyruvate + Nicotinamide adenine dinucleotide phosphate - reduced => (R)-Glycerate + Nicotinamide adenine dinucleotide phosphate | cytosol | 1.1.1.81 | WP_044302882.1 | -
Ketoinositol reductase | Myo-Inositol + Nicotinamide adenine dinucleotide phosphate <=> H+ + Nicotinamide adenine dinucleotide phosphate - reduced + 2-Inosose | cytosol | - | WP_008677101.1 or WP_008682412.1 | -
B-galactosidase | H2O + Lactose => D-Galactose + D-Glucose | cytosol | 3.2.1.23 | WP_008673894.1 or WP_008675877.1 or WP_008681119.1 or WP_008686430.1 | -
Galactokinase | ATP + D-Galactose <=> ADP + Alpha-D-Galactose 1-phosphate + H+ | cytosol | 2.7.1.6 | WP_008674444.1 | -
UDPglucose--hexose-1-phosphate uridylyltransferase | Alpha-D-Galactose 1-phosphate + UDPglucose <=> D-Glucose 1-phosphate + UDPgalactose | cytosol | 2.7.7.12 | WP_008684231.1 | -
UDPglucose 4-epimerase | UDPglucose <=> UDPgalactose | cytosol | 5.1.3.2 | WP_008679074.1 or WP_008684080.1 or WP_008684499.1 or WP_008688091.1 or WP_008688105.1 or WP_044303185.1 or WP_081613840.1 | -
Lyxose isomerase | L-Lyxose => L-Xylulose | cytosol | 5.3.1.- | WP_008682170.1 | -
L-xylulokinase | ATP + L-Xylulose => ADP + H+ + L-Xylulose 5-phosphate | cytosol | 2.7.1.53 | WP_008675670.1 | -
L-xylulose 5-phosphate 3-epimerase | L-Xylulose 5-phosphate => L-Ribulose 5-phosphate | cytosol | 5.1.3.22 | WP_008675668.1 | -
Malate decarboxylating oxidoreductase (decarboxylating) | D-Malate + Nicotinamide adenine dinucleotide => CO2 + Nicotinamide adenine dinucleotide - reduced + Pyruvate | cytosol | 1.1.1.83 | WP_008687719.1 | -
2-methylcitrate dehydratase | 2-Methylcitrate => Cis-2-Methylaconitate + H2O | cytosol | 4.2.1.79 | - | -
2-methylisocitrate dehydratase | Cis-2-Methylaconitate + H2O <=> Methylisocitrate | cytosol | 4.2.1.99 | WP_008675097.1 or WP_044301250.1 | -
D-mannonate hydrolyase | D-Mannonate => 2-Dehydro-3-deoxy-D-gluconate + H2O | cytosol | 4.2.1.8 | - | -
2-dehydro-3-deoxygluconokinase | 2-Dehydro-3-deoxy-D-gluconate + ATP => 2-Dehydro-3-deoxy-D-gluconate 6-phosphate + ADP + H+ | cytosol | 2.7.1.45 | WP_008686525.1 | -
2-Oxobutanoate formate lyase | 2-Oxobutanoate + Coenzyme A => Formate + Propanoyl-CoA | cytosol | 2.3.1.54 | WP_008687053.1 or (WP_008687053.1 and WP_008687055.1) | -
Propanoyl-CoA: succinate CoA-transferase | Propanoyl-CoA + Succinate => Propionate (n-C3:0) + Succinyl-CoA | cytosol | 2.8.3.1 | WP_085980027.1 | -
Acetate-CoA ligase (ADP-forming) | ATP + Coenzyme A + Propionate (n-C3:0) => ADP + Phosphate + Propanoyl-CoA | cytosol | 6.2.1.13 | - | -
Phosphate acetyltransferase | Phosphate + Propanoyl-CoA => Coenzyme A + Propanoyl phosphate | cytosol | 2.3.1.8 | WP_008684123.1 | -
Propionate kinase | ADP + Propanoyl phosphate <=> ATP + Propionate (n-C3:0) | cytosol | 2.7.2.15 | WP_008679110.1 | -
Methylmalonyl-CoA mutase | Succinyl-CoA => (R)-Methylmalonyl-CoA | cytosol | 5.4.99.2 | WP_008683107.1 and WP_008683110.1 | -
Methylmalonyl-CoA epimerase | (R)-Methylmalonyl-CoA <=> (S)-Methylmalonyl-CoA | cytosol | 5.1.99.1 | WP_008683106.1 | -
Phenylacetate-CoA ligase | ATP + Coenzyme A + Phenylacetic acid => AMP + Phenylacetyl-CoA + Diphosphate | cytosol | 6.2.1.30 | WP_008675709.1 | -
Ring 1,2-phenylacetyl-CoA epoxidase (NADPH) | H+ + Nicotinamide adenine dinucleotide phosphate - reduced + O2 + Phenylacetyl-CoA => H2O + Nicotinamide adenine dinucleotide phosphate + Ring 1,2-epoxyphenylacetyl-CoA | cytosol | - | - | -
Ring 1,2-epoxyphenylacetyl-CoA isomerase (oxepin-CoA forming) | Ring 1,2-epoxyphenylacetyl-CoA <=> 2-oxepin-2(3H)-ylideneacetyl-CoA | cytosol | - | WP_044303099.1 | -
Oxepin-CoA hydrolase/ 3-oxo-5,6-dehydrosuberyl-CoA semialdehyde dehydrogenase (NADP+) | 2-oxepin-2(3H)-ylideneacetyl-CoA + 2 H2O + Nicotinamide adenine dinucleotide phosphate => 3-oxo-5,6-dehydrosuberyl-CoA + 2 H+ + Nicotinamide adenine dinucleotide phosphate - reduced | cytosol | - | - | -
3-oxo-5,6-dehydrosuberyl-CoA thiolase | 3-oxo-5,6-dehydrosuberyl-CoA + Coenzyme A => 2,3-dehydroadipyl-CoA + Acetyl-CoA | cytosol | 2.3.1.223 | - | -
2,3-dehydroadipyl-CoA hydratase | 2,3-dehydroadipyl-CoA + H2O <=> (3S)-3-Hydroxyadipyl-CoA | cytosol | 4.2.1.17 | WP_008686792.1 or WP_044303099.1 or WP_044303927.1 | -
3-hydroxyadipyl-CoA dehydrogenase (NAD+) | (3S)-3-Hydroxyadipyl-CoA + Nicotinamide adenine dinucleotide <=> H+ + Nicotinamide adenine dinucleotide - reduced + 3-Oxoadipyl-CoA | cytosol | 1.1.1.35 | - | -
Phosphoglycolate phosphatase | 2-Phosphoglycolate + H2O => Glycolate + Phosphate | cytosol | 3.1.3.18 | WP_008678558.1 or WP_044301152.1 | -
Phosphomannomutase | D-Mannose 1-phosphate <=> D-Mannose 6-phosphate | cytosol | 5.4.2.8 | WP_008674555.1 or WP_008682056.1 | -
Mannose 6-phosphate phosphatase | H2O + D-Mannose 6-phosphate => D-Mannose + Phosphate | cytosol | - | WP_008678361.1 | -
Hexokinase (D-mannose:ATP) | ATP + D-Mannose => ADP + H+ + D-Mannose 6-phosphate | cytosol | 2.7.1.7 | - | -
Phosphopentomutase 2 (deoxyribose) | 2-Deoxy-D-ribose 1-phosphate <=> 2-Deoxy-D-ribose 5-phosphate | cytosol | 5.4.2.7 | - | -
Deoxyribose-phosphate aldolase | 2-Deoxy-D-ribose 5-phosphate => Acetaldehyde + Glyceraldehyde 3-phosphate | cytosol | 4.1.2.4 | WP_008676571.1 | -
Aldehyde dehydrogenase (acetaldehyde, NAD) | Acetaldehyde + H2O + Nicotinamide adenine dinucleotide => Acetate + 2 H+ + Nicotinamide adenine dinucleotide - reduced | cytosol | 1.2.1.5 | WP_008675431.1 or WP_008675732.1 or WP_008679419.1 or WP_008684782.1 | -
Aldehyde dehydrogenase (acetaldehyde, NADP) | Acetaldehyde + H2O + Nicotinamide adenine dinucleotide phosphate => Acetate + 2 H+ + Nicotinamide adenine dinucleotide phosphate - reduced | cytosol | 1.2.1.5 | WP_008684782.1 | -
L-rhamnose isomerase | L-Rhamnose <=> L-Rhamnulose | cytosol | 5.3.1.14 | WP_008682170.1 | -
Rhamnulokinase | ATP + L-Rhamnulose => ADP + H+ + L-Rhamnulose 1-phosphate | cytosol | 2.7.1.5 | WP_008678540.1 or WP_044302994.1 | -
Uridine hydrolase | H2O + Uridine => D-Ribose + Uracil | cytosol | 3.2.2.3 | WP_008679223.1 | -
Xylose isomerase | D-Xylose <=> D-Xylulose | cytosol | 5.3.1.5 | WP_044302066.1 | -
Xylulokinase | ATP + D-Xylulose => ADP + H+ + D-Xylulose 5-phosphate | cytosol | 2.7.1.17 | WP_008675670.1 or WP_008685990.1 | -
Amylomaltase (maltotriose) | Maltose + Maltotriose => D-Glucose + Maltotetraose | cytosol | 2.4.1.25 | WP_008674235.1 | -
Amylomaltase (maltotetraose) | Maltose + Maltotetraose => D-Glucose + Maltopentaose | cytosol | 2.4.1.25 | WP_008674235.1 | -
Amylomaltase (maltopentaose) | Maltose + Maltopentaose => D-Glucose + Maltohexaose | cytosol | 2.4.1.25 | WP_008674235.1 | -
Amylomaltase (maltohexaose) | Maltose + Maltohexaose => D-Glucose + Maltoheptaose | cytosol | 2.4.1.25 | WP_008674235.1 | -
Maltooligosyltrehalose synthase (maltoheptaose) | Maltoheptaose => Maltopentaosyltrehalose | cytosol | - | - | -
Maltooligosyltrehalose trehalohydrolase (maltopentaosyltrehalose) | H2O + Maltopentaosyltrehalose => Maltopentaose + Trehalose | cytosol | - | WP_008684090.1 | -
Maltooligosyltrehalose synthase (maltopentaose) | Maltopentaose => Maltotriosyltrehalose | cytosol | - | - | -
Maltooligosyltrehalose trehalohydrolase (maltotriosyltrehalose) | H2O + Maltotriosyltrehalose => Maltotriose + Trehalose | cytosol | - | WP_008684090.1 | -
Maltose trehalose isomerase | Trehalose <=> Maltose | cytosol | 5.4.99.16 | WP_008684082.1 or WP_081613795.1 | -
Maltooligosyltrehalose synthase (maltohexaose) | Maltohexaose => Maltotetraosyltrehalose | cytosol | - | - | -
Maltooligosyltrehalose trehalohydrolase (maltotetraosyltrehalose) | H2O + Maltotetraosyltrehalose => Maltotetraose + Trehalose | cytosol | - | WP_008684090.1 | -
Maltooligosyltrehalose synthase (maltotetraose) | Maltotetraose => Maltosyltrehalose | cytosol | - | - | -
Maltooligosyltrehalose trehalohydrolase (maltosyltrehalose) | H2O + Maltosyltrehalose => Maltose + Trehalose | cytosol | - | WP_008684090.1 | -

Genes: WP_044302882.1, WP_008673110.1, WP_008686700.1, WP_008687166.1, WP_008679223.1, WP_085980022.1, WP_008675431.1, WP_008675732.1, WP_008679419.1, WP_008684782.1, WP_044302804.1, WP_044300682.1, WP_008674235.1, WP_008678545.1, WP_044302993.1, WP_008675671.1, WP_008675229.1, WP_008675750.1, WP_008676823.1, WP_008678750.1, WP_008682324.1, WP_008685402.1, WP_008686722.1, WP_008687837.1, WP_008686525.1, WP_008686792.1, WP_044303099.1, WP_044303927.1, WP_008676571.1, WP_008687715.1, WP_044302368.1, WP_008683685.1, WP_008686729.1, WP_008674444.1, WP_008675952.1, WP_008684088.1, WP_008684256.1, WP_008677912.1, WP_044301080.1, WP_008677101.1, WP_008682412.1, WP_008673894.1, WP_008675877.1, WP_008681119.1, WP_008686430.1, WP_008676335.1, WP_008682170.1, WP_008687719.1, WP_008685594.1, WP_044302820.1, WP_008677296.1, WP_008675097.1, WP_044301250.1, WP_008683106.1, WP_008683107.1, WP_008683110.1, WP_008678361.1, WP_008684090.1, WP_008684082.1, WP_081613795.1, WP_008687053.1, WP_008687055.1, WP_008675709.1, WP_008678558.1, WP_044301152.1, WP_008677928.1, WP_008687324.1, WP_008674555.1, WP_008682056.1, WP_008679110.1, WP_085980027.1, WP_008684123.1, WP_008675670.1, WP_008675668.1, WP_008679932.1, WP_008678540.1, WP_044302994.1, WP_008679074.1, WP_008684080.1, WP_008684499.1, WP_008688091.1, WP_008688105.1, WP_044303185.1, WP_081613840.1, WP_008684231.1, WP_044302066.1, WP_008685990.1

Subsystem: Alternate Carbon Metabolism